A KEGG organism pathway
Organism: Lactiplantibacillus pentosus (Prokaryotes > Bacteria > Bacilli > Lactiplantibacillus)
Projected from a reference pathway through KEGG orthologs, so not all of it need apply to this organism.

## Genes
  BB562_14710: amino acid ABC transporter substrate-binding protein [K02424]
  BB562_14725: amino acid ABC transporter substrate-binding protein [K02424]
  BB562_07795: RNA polymerase sigma factor RpoD [K03086]
  BB562_13110: RNA polymerase factor sigma-54 [K03092]

Name of this pathway: Flagellar assembly - Lactiplantibacillus pentosus
KEGG pathway lpg02040
Class: Cellular Processes > Cell motility
